MapMan bin: Coenzyme metabolism > molybdenum cofactor biosynthesis > molybdopterin biosynthesis > molybdopterin synthase complex
Species: Arabidopsis thaliana
Database: MapMan bin assignment (PLAZA 5.0)
Identifier: 7.1.2.2
Parent bin: Coenzyme metabolism > molybdenum cofactor biosynthesis > molybdopterin biosynthesis
Child terms with annotated genes: Coenzyme metabolism > molybdenum cofactor biosynthesis > molybdopterin biosynthesis > molybdopterin synthase complex > catalytic component CNX6 (1); Coenzyme metabolism > molybdenum cofactor biosynthesis > molybdopterin biosynthesis > molybdopterin synthase complex > sulfur carrier component CNX7 (1)

Coenzyme metabolism > molybdenum cofactor biosynthesis > molybdopterin biosynthesis > molybdopterin synthase complex > catalytic component CNX6 (1):
- AT2G43760 (molybdopterin biosynthesis MoaE family protein)

Coenzyme metabolism > molybdenum cofactor biosynthesis > molybdopterin biosynthesis > molybdopterin synthase complex > sulfur carrier component CNX7 (1):
- CNX7 (co-factor for nitrate, reductase and xanthine dehydrogenase 7)
